LPS lipid A biosynthesis in Sphingorhabdus pulchriflava

Class: Bacterial outer membrane biogenesis. Proteins placed by automatic annotation (unreviewed entries).

Member: glucosamine-1-phosphate N-acetyltransferase (EC 2.3.1.157); UDP-N-acetylglucosamine diphosphorylase (EC 2.7.7.23). Genes: glmU (DXH95_09785, A0A371BJR6)
  alpha-D-glucosamine 1-phosphate + acetyl-CoA = N-acetyl-alpha-D-glucosamine 1-phosphate + CoA + H(+) [RHEA:13725]
  N-acetyl-alpha-D-glucosamine 1-phosphate + UTP + H(+) = UDP-N-acetyl-alpha-D-glucosamine + diphosphate [RHEA:13509]
